# cAMP signaling pathway - Tachyglossus aculeatus (Australian echidna)
KEGG pathway tacu04024
Organism: Tachyglossus aculeatus (Australian echidna) (Eukaryotes > Animals > Mammals > Monotremata)
Projected from a reference pathway through KEGG orthologs, so not all of it need apply to this organism.
Only part of this genome's gene assignments is listed here.
Class: Environmental Information Processing > Signal transduction

cAMP is one of the most common and universal second messengers, and its formation is promoted by adenylyl cyclase (AC) activation after ligation of G protein-coupled receptors (GPCRs) by ligands including hormones, neurotransmitters, and other signaling molecules. cAMP regulates pivotal physiologic processes including metabolism, secretion, calcium homeostasis, muscle contraction, cell fate, and gene transcription. cAMP acts directly on three main targets: protein kinase A (PKA), the exchange protein activated by cAMP (Epac), and cyclic nucleotide-gated ion channels (CNGCs). PKA modulates, via phosphorylation, a number of cellular substrates, including transcription factors, ion channels, transporters, exchangers, intracellular Ca2+ -handling proteins, and the contractile machinery. Epac proteins function as guanine nucleotide exchange factors (GEFs) for both Rap1 and Rap2. Various effector proteins, including adaptor proteins implicated in modulation of the actin cytoskeleton, regulators of G proteins of the Rho family, and phospholipases, relay signaling downstream from Rap.

Interactions and regulation (reference wiring, genes placed by orthology)
* Key: -> activation, -| inhibition, => induced expression, =| repressed expression, --- binding, -+- dissociation, ..> indirect effect, -/- lost interaction, ... state change.
* Prostaglandin I2 -> ADRB1 group (ADRB1, ADRB2, DRD1, DRD5, ADORA2A, HTR4, HTR6, PTGER2, ADCYAP1R1, CRHR1, CRHR2, LHCGR, TSHR, MC2R, GLP1R, GIPR, NPR1, 119928828 [DRD5], 119932295 [FSHR])
* Oleoylethanolamide -> ADRB1 group
* L-Adrenaline -> ADRB1 group; ADRB2 group (ADRB2, HTR1D, HTR1B, HTR1E, HTR1A, HTR1F, CHRM1, CHRM2, DRD2, GABBR1, GABBR2, ADORA1, EDNRA, NPY1R, SSTR1, SSTR2, SSTR5, HCAR1, PTGER3, OXTR, GHSR, 119942666 [HCAR2_3], 119945740 [FFAR2], 119927040 [SUCNR1])
* ADRB2 group -> GNAI1/GNAI3/GNAI2
* GNAI1/GNAI3/GNAI2 -| ADCY1 group (ADCY1, ADCY2, ADCY3, ADCY4, ADCY5, ADCY6, ADCY7, ADCY8, ADCY9)
* ADCY1 group -> 3',5'-Cyclic AMP
* 3',5'-Cyclic AMP -> HCN2/HCN4; CNGA1 group (CNGA1, CNGA2, CNGA3, CNGA4, CNGB3, 119934396 [CNGB1]); RAPGEF3/RAPGEF4; PRKACB/PRKACA; POPDC2
* RAPGEF3/RAPGEF4 -> RRAS/RRAS2; MAPK8/MAPK10/MAPK9; RAP1A/RAP1B
* RRAS/RRAS2 -> PLD1/PLD2; PLCE1
* PLCE1 -> Diacylglycerol; D-myo-Inositol 1,4,5-trisphosphate
* PLD1/PLD2 -> Phosphatidate
* RAP1A/RAP1B -> PLCE1; TIAM1; VAV2/VAV3/VAV1; ARAP3; AFDN; PIK3CB group (PIK3CB, PIK3CD, PIK3CA, PIK3R1, PIK3R2, 119939968 [PIK3R1_2_3]); BRAF; RAF1
* VAV2/VAV3/VAV1 -> RAC1/RAC2/RAC3
* RAC1/RAC2/RAC3 -> PAK1
* TIAM1 -> RAC1/RAC2/RAC3
* ARAP3 -| RHOA/119929709 [RHOA]
* BRAF -> MAP2K1/MAP2K2 (phosphorylation)
* MAP2K1/MAP2K2 -> MAPK3 (phosphorylation)
* MAPK3 -> CREB1 group (CREB1, CREB3, CREB3L2, CREB3L1, CREB3L4, CREB3L3, CREB5) (phosphorylation)
* CREB1 group => BDNF; FOS; JUN
* RAF1 -> MAP2K1/MAP2K2 (phosphorylation)
* PIK3CB group -> AKT1/AKT3/AKT2 (indirect effect)
* PRKACB/PRKACA -> SOX9; ORAI1
* PRKACB/PRKACA -| BAD; RHOA/119929709 [RHOA]; NFATC1; GLI3; RAF1 (phosphorylation)
* PRKACB/PRKACA -> PPP1R1B; the complex of EP300/CREBBP + CREB1 group; the complex of NFKB1/RELA/119941757 [RELA] + NFKBIA; PPARA; PLN; RYR2; GRIN1 group (GRIN1, GRIN2A, GRIN2B, GRIN2C, GRIN2D, GRIN3A, GRIN3B); GRIA1 group (GRIA1, GRIA2, GRIA3, GRIA4); CFTR; SLC9A1; ATP2B2 group (ATP2B2, ATP2B3, ATP2B4, ATP2B1, 119928895 [ATP2B]); CACNA1C group (CACNA1C, CACNA1D, CACNA1F, CACNA1S); PDE3A group (PDE3A, PDE3B, PDE4B, PDE4D, PDE4A, PDE4C, PDE10A); LIPE; TNNI3 (phosphorylation)
* PPP1R1B -| PPP1CB/PPP1CC/PPP1CA
* PPP1CB/PPP1CC/PPP1CA -| CREB1 group
* GLI3 => PTCH1; HHIP
* NFATC1 => F2R
* PPARA => ACOX1/ACOX3
* SOX9 => AMH/119946726 [AMH]
* RHOA/119929709 [RHOA] -> ROCK1/ROCK2
* ROCK1/ROCK2 -| PPP1R12A (phosphorylation)
* PPP1R12A -| MYL9 (dephosphorylation)
* POPDC2 --- KCNK2
* VIP -> ADRB1 group
* GCG -> ADRB1 group
* GPHA2 -> ADRB1 group
* L-Noradrenaline -> ADRB1 group; ADRB2 group
* CGA/TSHB -> ADRB1 group
* GIP -> ADRB1 group
* NPPB/NPPA -> ADRB1 group
* CGA/FSHB -> ADRB1 group
* ADCYAP1 -> ADRB1 group
* CGA/119933387 [LHB] -> ADRB1 group
* Serotonin -> ADRB1 group; ADRB2 group
* Dopamine -> ADRB1 group; ADRB2 group
* 3-Hydroxyoctanoate -> ADRB2 group
* 4-Aminobutanoate -> ADRB2 group
* EDN1/EDN3 -> ADRB2 group
* (S)-Lactate -> ADRB2 group
* SST -> ADRB2 group
* Adenosine -> ADRB1 group; ADRB2 group
* Acetylcholine -> ADRB2 group
* (R)-3-Hydroxybutanoate -> ADRB2 group
* Succinate -> ADRB2 group
* Prostaglandin E2 -> ADRB1 group; ADRB2 group
* NPY -> ADRB2 group
* OXT -> ADRB2 group
* Calcium cation -> CALM1 group (CALM1, CALM2, CALM3, CALML4, 119920928 [CALM], 119921013 [CALM])
* CALM1 group -> ADCY1 group
* CAMK2A group (CAMK2A, CAMK2G, CAMK2B, CAMK2D, CAMK4, 119919524 [CAMK4]) -| ADCY1 group
* CAMK2A group -| PDE3A group (phosphorylation)
* NFKB1/RELA/119941757 [RELA] => AMH/119946726 [AMH]

Genes
* ACOX1 (119922073): acyl-CoA oxidase [K00232; EC 1.3.3.6]
* ACOX3 (119927255): acyl-CoA oxidase [K00232; EC 1.3.3.6]
* PIK3CB (119925316): phosphatidylinositol-4,5-bisphosphate 3-kinase catalytic subunit alpha/beta/delta [K00922; EC 2.7.1.153]
* PIK3CD (119928657): phosphatidylinositol-4,5-bisphosphate 3-kinase catalytic subunit alpha/beta/delta [K00922; EC 2.7.1.153]
* PIK3CA (119950473): phosphatidylinositol-4,5-bisphosphate 3-kinase catalytic subunit alpha/beta/delta [K00922; EC 2.7.1.153]
* PLD1 (119930507): phospholipase D1/2 [K01115; EC 3.1.4.4]
* PLD2 (119947042): phospholipase D1/2 [K01115; EC 3.1.4.4]
* ATP1A1 (119938023): sodium/potassium-transporting ATPase subunit alpha [K01539; EC 7.2.2.13]
* ATP1A3 (119946036): sodium/potassium-transporting ATPase subunit alpha [K01539; EC 7.2.2.13]
* 119947389: sodium/potassium-transporting ATPase subunit alpha [K01539; EC 7.2.2.13]
* 119947390: sodium/potassium-transporting ATPase subunit alpha [K01539; EC 7.2.2.13]
* ATP1B3 (119925146): sodium/potassium-transporting ATPase subunit beta [K01540]
* ATP1B4 (119930056): sodium/potassium-transporting ATPase subunit beta [K01540]
* ATP1B1 (119937940): sodium/potassium-transporting ATPase subunit beta [K01540]
* BAD (119943754): Bcl-2-antagonist of cell death [K02158]
* 119920928: calmodulin [K02183]
* 119921013: calmodulin [K02183]
* CALM1 (119927533): calmodulin [K02183]
* CALM2 (119932203): calmodulin [K02183]
* CALM3 (119945714): calmodulin [K02183]
* CALML4 (119945936): calmodulin [K02183]
* NFKB1 (119947659): nuclear factor NF-kappa-B p105 subunit [K02580]
* 119939968: phosphoinositide-3-kinase regulatory subunit alpha/beta/delta [K02649]
* PIK3R1 (119944606): phosphoinositide-3-kinase regulatory subunit alpha/beta/delta [K02649]
* PIK3R2 (119950141): phosphoinositide-3-kinase regulatory subunit alpha/beta/delta [K02649]
* F2R (119944791): coagulation factor II (thrombin) receptor [K03914]
* CHRM1 (119943651): muscarinic acetylcholine receptor M1 [K04129]
* CHRM2 (119933657): muscarinic acetylcholine receptor M2 [K04130]
* ADRB1 (119938708): adrenergic receptor beta-1 [K04141]
* ADRB2 (119949656): adrenergic receptor beta-2 [K04142]
* DRD1 (119919460): dopamine receptor D1 [K04144]
* DRD2 (119934578): dopamine receptor D2 [K04145]
* HTR1D (119938469): 5-hydroxytryptamine receptor 1 [K04153]
* HTR1B (119940812): 5-hydroxytryptamine receptor 1 [K04153]
* HTR1E (119940916): 5-hydroxytryptamine receptor 1 [K04153]
* HTR1A (119944582): 5-hydroxytryptamine receptor 1 [K04153]
* HTR1F (119945231): 5-hydroxytryptamine receptor 1 [K04153]
* HTR4 (119950162): 5-hydroxytryptamine receptor 4 [K04160]
* HTR6 (119928787): 5-hydroxytryptamine receptor 6 [K04162]
* EDNRA (119935761): endothelin receptor type A [K04197]
* MC2R (119928746): melanocortin 2 receptor [K04200]
* NPY1R (119935757): neuropeptide Y receptor type 1 [K04204]
* SSTR1 (119936547): somatostatin receptor 1 [K04217]
* SSTR2 (119937596): somatostatin receptor 2 [K04218]
* SSTR5 (119942672): somatostatin receptor 5 [K04221]
* OXTR (119950471): oxytocin receptor [K04229]
* 119932295: follicle stimulating hormone receptor [K04247]
* LHCGR (119932423): lutropin-choriogonadotropic hormone receptor [K04248]
* TSHR (119929777): thyrotropin receptor [K04249]
* PTGER2 (119937245): prostaglandin E receptor 2 [K04259]
* PTGER3 (119927113): prostaglandin E receptor 3 [K04260]
* ADORA1 (119930606): adenosine receptor A1 [K04265]
* ADORA2A (119942298): adenosine receptor A2a [K04266]
* GHSR (119926689): growth hormone secretagogue receptor [K04284]
* 119945740: free fatty acid receptor 2 [K04328]
* PRKACB (119927388): protein kinase A [K04345; EC 2.7.11.11]
* PRKACA (119950232): protein kinase A [K04345; EC 2.7.11.11]
* RAPGEF4 (119932205): Rap guanine nucleotide exchange factor 4 [K04351]
* RAP1A (119930702): Ras-related protein Rap-1A [K04353]
* BDNF (119943514): brain-derived neurotrophic factor [K04355]
* BRAF (119933004): B-Raf proto-oncogene serine/threonine-protein kinase [K04365; EC 2.7.11.1]
* RAF1 (119950321): RAF proto-oncogene serine/threonine-protein kinase [K04366; EC 2.7.11.1]
* MAP2K1 (119946061): mitogen-activated protein kinase kinase 1 [K04368; EC 2.7.12.2]
* MAP2K2 (119949207): mitogen-activated protein kinase kinase 2 [K04369; EC 2.7.12.2]
* MAPK3 (119942057): mitogen-activated protein kinase 1/3 [K04371; EC 2.7.11.24]
* FOS (119925518): proto-oncogene protein c-fos [K04379]
* RAC1 (119941935): Ras-related C3 botulinum toxin substrate 1 [K04392]
* PAK1 (119941465): p21-activated kinase 1 [K04409; EC 2.7.11.1]
* MAPK8 (119925914): mitogen-activated protein kinase 8/9/10 (c-Jun N-terminal kinase) [K04440; EC 2.7.11.24]
* MAPK10 (119947643): mitogen-activated protein kinase 8/9/10 (c-Jun N-terminal kinase) [K04440; EC 2.7.11.24]
* MAPK9 (119949288): mitogen-activated protein kinase 8/9/10 (c-Jun N-terminal kinase) [K04440; EC 2.7.11.24]
* NFATC1 (119949374): nuclear factor of activated T-cells, cytoplasmic 1 [K04446]
* JUN (119933602): transcription factor AP-1 [K04448]
* AKT1 (119920101): RAC serine/threonine-protein kinase [K04456; EC 2.7.11.1]
* AKT3 (119940742): RAC serine/threonine-protein kinase [K04456; EC 2.7.11.1]
* AKT2 (119945990): RAC serine/threonine-protein kinase [K04456; EC 2.7.11.1]
* EP300 (119937263): E1A/CREB-binding protein [K04498; EC 2.3.1.48]
* CREBBP (119942542): E1A/CREB-binding protein [K04498; EC 2.3.1.48]
* 119929709: Ras homolog gene family, member A [K04513]
* RHOA (119950347): Ras homolog gene family, member A [K04513]
* ROCK1 (119945401): Rho-associated protein kinase 1 [K04514; EC 2.7.11.39]
* CAMK2A (119919699): calcium/calmodulin-dependent protein kinase (CaM kinase) II [K04515; EC 2.7.11.17]
* CAMK2G (119925404): calcium/calmodulin-dependent protein kinase (CaM kinase) II [K04515; EC 2.7.11.17]
* CAMK2B (119935067): calcium/calmodulin-dependent protein kinase (CaM kinase) II [K04515; EC 2.7.11.17]
* CAMK2D (119935597): calcium/calmodulin-dependent protein kinase (CaM kinase) II [K04515; EC 2.7.11.17]
* CRHR1 (119934972): corticotropin releasing hormone receptor 1 [K04578]
* CRHR2 (119936177): corticotropin releasing hormone receptor 2 [K04579]
* GIPR (119946189): gastric inhibitory polypeptide receptor [K04580]
* GLP1R (119940646): glucagon-like peptide 1 receptor [K04581]
* ADCYAP1R1 (119936162): pituitary adenylate cyclase-activating polypeptide type I receptor [K04587]
* GABBR1 (119923144): gamma-aminobutyric acid type B receptor [K04615]
* GABBR2 (119948805): gamma-aminobutyric acid type B receptor [K04615]
* GNAI1 (119920815): guanine nucleotide-binding protein G(i) subunit alpha [K04630]
* GNAI3 (119930569): guanine nucleotide-binding protein G(i) subunit alpha [K04630]
* GNAI2 (119950279): guanine nucleotide-binding protein G(i) subunit alpha [K04630]
* AMH (119919435): anti-mullerian hormone [K04665]
* 119946726: anti-mullerian hormone [K04665]
* NFKBIA (119936543): NF-kappa-B inhibitor alpha [K04734]
* 119941757: transcription factor p65 [K04735]
* RELA (119943910): transcription factor p65 [K04735]
* CACNA1C (119946470): voltage-dependent calcium channel L type alpha-1C [K04850]
* CACNA1D (119919957): voltage-dependent calcium channel L type alpha-1D [K04851]
* CACNA1F (119929550): voltage-dependent calcium channel L type alpha-1F [K04853]
* CACNA1S (119930412): voltage-dependent calcium channel L type alpha-1S [K04857]
* KCNK2 (119940775): potassium channel subfamily K member 2 [K04913]
* CNGA1 (119947665): cyclic nucleotide gated channel alpha 1 [K04948]
* CNGA2 (119929934): cyclic nucleotide gated channel alpha 2 [K04949]
* CNGA3 (119940073): cyclic nucleotide gated channel alpha 3 [K04950]
* CNGA4 (119942373): cyclic nucleotide gated channel alpha 4 [K04951]
* 119934396: cyclic nucleotide gated channel beta 1 [K04952]
* CNGB3 (119927107): cyclic nucleotide gated channel beta 3 [K04953]
* HCN2 (119949956): hyperpolarization activated cyclic nucleotide-gated potassium channel 2 [K04955]
* HCN4 (119928810): hyperpolarization activated cyclic nucleotide-gated potassium channel 4 [K04957]
* RYR2 (119940762): ryanodine receptor 2 [K04962]
* CFTR (119932854): cystic fibrosis transmembrane conductance regulator [K05031; EC 5.6.1.6]
* GRIA1 (119950173): glutamate receptor 1 [K05197]
* GRIA2 (119935540): glutamate receptor 2 [K05198]
* GRIA3 (119929530): glutamate receptor 3 [K05199]
* GRIA4 (119941644): glutamate receptor 4 [K05200]
* GRIN1 (119946491): glutamate receptor ionotropic, NMDA 1 [K05208]
* GRIN2A (119942596): glutamate receptor ionotropic, NMDA 2A [K05209]
* GRIN2B (119946628): glutamate receptor ionotropic, NMDA 2B [K05210]
* GRIN2C (119921950): glutamate receptor ionotropic, NMDA 2C [K05211]
* GRIN2D (119933350): glutamate receptor ionotropic, NMDA 2D [K05212]
* GRIN3A (119948101): glutamate receptor ionotropic, NMDA 3A [K05213]
* GRIN3B (119919585): glutamate receptor ionotropic, NMDA 3B [K05214]
* EDN3 (119931609): endothelin-3 [K05227]
* NPY (119920934): neuropeptide Y [K05232]
* SST (119930801): somatostatin [K05237]
* OXT (119926955): oxytocin-neurophysin 1 [K05243]
* FSHB (119943931): follitropin subunit beta [K05250]
* TSHB (119930401): thyrotropin subunit beta [K05251]
* GIP (119933991): gastric inhibitory polypeptide [K05258]
* GCG (119932452): glucagon [K05259]
* ADCYAP1 (119928385): pituitary adenylate cyclase-activating polypeptide [K05262]
* VIP (119921108): vasoactive intestinal peptide [K05264]
* ABCC4 (119939321): ATP-binding cassette, subfamily C (CFTR/MRP), member 4 [K05673]
* AFDN (119944740): afadin [K05702]
* VAV2 (119926571): guanine nucleotide exchange factor VAV [K05730]
* VAV3 (119926572): guanine nucleotide exchange factor VAV [K05730]
* VAV1 (119950267): guanine nucleotide exchange factor VAV [K05730]
* TIAM1 (119945159): T-lymphoma invasion and metastasis-inducing protein 1 [K05731]
* SLC9A1 (119938536): solute carrier family 9 (sodium/hydrogen exchanger), member 1 [K05742]
* DRD5 (119926669): dopamine receptor D5 [K05840]
* 119928828: dopamine receptor D5 [K05840]
* ATP2B2 (119919717): P-type Ca2+ transporter type 2B [K05850; EC 7.2.2.10]
* 119928895: P-type Ca2+ transporter type 2B [K05850; EC 7.2.2.10]
* ATP2B3 (119929490): P-type Ca2+ transporter type 2B [K05850; EC 7.2.2.10]
* ATP2B4 (119930391): P-type Ca2+ transporter type 2B [K05850; EC 7.2.2.10]
* ATP2B1 (119936532): P-type Ca2+ transporter type 2B [K05850; EC 7.2.2.10]
* PLN (119946041): phospholamban [K05852]
* ATP2A3 (119939311): P-type Ca2+ transporter type 2A [K05853; EC 7.2.2.10]
* ATP2A2 (119941911): P-type Ca2+ transporter type 2A [K05853; EC 7.2.2.10]
* ATP2A1 (119941923): P-type Ca2+ transporter type 2A [K05853; EC 7.2.2.10]
* PLCE1 (119943447): phosphatidylinositol phospholipase C, epsilon [K05860; EC 3.1.4.11]
* 119919524: calcium/calmodulin-dependent protein kinase IV [K05869; EC 2.7.11.17]
* CAMK4 (119948853): calcium/calmodulin-dependent protein kinase IV [K05869; EC 2.7.11.17]
* CREB1 (119945405): cyclic AMP-responsive element-binding protein 1 [K05870]
* PTCH1 (119946724): patched 1 [K06225]
* GLI3 (119940418): zinc finger protein GLI3 [K06230]
* HHIP (119935599): hedgehog interacting protein [K06231]
* PPP1CB (119932602): (RefSeq) serine/threonine-protein phosphatase PP1-beta catalytic subunit isoform X1 [K06269; EC 3.1.3.16]
* PPP1CC (119942089): (RefSeq) serine/threonine-protein phosphatase PP1-gamma catalytic subunit isoform X1 [K06269; EC 3.1.3.16]
* PPP1CA (119943508): (RefSeq) LOW QUALITY PROTEIN: serine/threonine-protein phosphatase PP1-alpha catalytic subunit [K06269; EC 3.1.3.16]
* PPP1R12A (119936784): protein phosphatase 1 regulatory subunit 12A [K06270]
* LIPE (119945933): hormone-sensitive lipase [K07188; EC 3.1.1.79]
* PPARA (119936660): peroxisome proliferator-activated receptor alpha [K07294]
* RRAS (119933297): Ras-related protein R-Ras [K07829]
* RRAS2 (119944131): Ras-related protein R-Ras2 [K07830]
* RAP1B (119936996): Ras-related protein Rap-1B [K07836]
* RAC2 (119936808): Ras-related C3 botulinum toxin substrate 2 [K07860]
* RAC3 (119923474): Ras-related C3 botulinum toxin substrate 3 [K07861]
* RAPGEF3 (119933055): Rap guanine nucleotide exchange factor 3 [K08014]
* ADCY1 (119940015): adenylate cyclase 1 [K08041; EC 4.6.1.1]
* ADCY2 (119948923): adenylate cyclase 2 [K08042; EC 4.6.1.1]
* ADCY3 (119949275): adenylate cyclase 3 [K08043; EC 4.6.1.1]
* ADCY4 (119920895): adenylate cyclase 4 [K08044; EC 4.6.1.1]
* ADCY5 (119932261): adenylate cyclase 5 [K08045; EC 4.6.1.1]
* ADCY6 (119933229): adenylate cyclase 6 [K08046; EC 4.6.1.1]
* ADCY7 (119934308): adenylate cyclase 7 [K08047; EC 4.6.1.1]
* ADCY8 (119940268): adenylate cyclase 8 [K08048; EC 4.6.1.1]
* ADCY9 (119942302): adenylate cyclase 9 [K08049; EC 4.6.1.1]
* HCAR1 (119942084): hydroxycarboxylic acid receptor 1 [K08401]
* 119942666: hydroxycarboxylic acid receptor 2/3 [K08402]
* 119933387: lutropin subunit beta [K08521]
* CGA (119940942): glycoprotein hormones alpha chain [K08522]
* CREB5 (119944930): cyclic AMP-responsive element-binding protein 5 [K09047]
* CREB3 (119922901): cyclic AMP-responsive element-binding protein 3 [K09048]
* CREB3L2 (119933643): cyclic AMP-responsive element-binding protein 3 [K09048]
* CREB3L1 (119943363): cyclic AMP-responsive element-binding protein 3 [K09048]
* CREB3L4 (119947006): cyclic AMP-responsive element-binding protein 3 [K09048]
* CREB3L3 (119949635): cyclic AMP-responsive element-binding protein 3 [K09048]
* 119927040: succinate receptor 1 [K10042]
* TNNI3 (119933148): troponin I, cardiac muscle [K12044]
* NPR1 (119947358): atrial natriuretic peptide receptor 1 [K12323; EC 4.6.1.2]
* NPPB (119928642): natriuretic peptide A [K12334]
* NPPA (119928714): natriuretic peptide A [K12334]
* ARAP3 (119949593): Arf-GAP with Rho-GAP domain, ANK repeat and PH domain-containing protein 3 [K12490]
* MYL9 (119931660): myosin regulatory light chain 9 [K12755]
* PDE4B (119933082): cAMP-specific phosphodiesterase 4 [K13293; EC 3.1.4.53]
* PDE4D (119944496): cAMP-specific phosphodiesterase 4 [K13293; EC 3.1.4.53]
* PDE4A (119949358): cAMP-specific phosphodiesterase 4 [K13293; EC 3.1.4.53]
* PDE4C (119950140): cAMP-specific phosphodiesterase 4 [K13293; EC 3.1.4.53]
* PDE3B (119943276): cGMP-inhibited 3',5'-cyclic phosphodiesterase B [K13296; EC 3.1.4.17]
* PPP1R1B (119934512): protein phosphatase 1 regulatory subunit 1B [K15494]
* ORAI1 (119942380): calcium release-activated calcium channel protein 1 [K16056]
* EDN1 (119949662): endothelin-1 [K16366]
* ROCK2 (119932513): Rho-associated protein kinase 2 [K17388; EC 2.7.11.39]
* SOX9 (119937661): transcription factor SOX9 (SOX group E) [K18435]
* PDE10A (119947588): cAMP and cAMP-inhibited cGMP 3',5'-cyclic phosphodiesterase 10 [K18438; EC 3.1.4.17, 3.1.4.35]
* PDE3A (119939404): cGMP-inhibited 3',5'-cyclic phosphodiesterase A [K19021; EC 3.1.4.17]
* GPHA2 (119943784): glycoprotein hormone alpha-2 [K25483]
* POPDC2 (119938390): popeye domain-containing protein 2 [K26206]
